Organism: Seongchinamella unica. Proteins placed by automatic annotation (unreviewed entries).

Sub-pathway: D-alanine from L-alanine
Step 1 of 1: alanine racemase (EC 5.1.1.1). Genes: alr (E2F43_17325, A0A4R5LP11)
  L-alanine = D-alanine [RHEA:20249]

Pathway: D-alanine biosynthesis (amino-acid biosynthesis) in Seongchinamella unica.
